# Mmp24
Organism: Mus musculus (translated from human by orthology)
Evidence: text mining, prediction, high-throughput screens or automatic expansion of pathway diagrams; not curated as such by hand
Identifier: Q9R0S2
Protein name: Matrix metalloproteinase-24

Text-mined or predicted regulation:
- Transcription factors without a cited paper, each regulates transcription of Mmp24: Ctcf, E2f1, Egr1, Esr1, Gata2, Hnf4a, Mitf, Sox2 [PAZAR, DoRothEA confidence D]